Pentose phosphate pathway in Aeromonas bestiarum
Subsystem of Aeromonas_bestiarum_S25_bc25__testmultiplegenomes_RAST_fbamodel_SEED_model (TheMEMOLab/SalmonMicrobialGenomeAtlas_SMGA), a genome-scale metabolic model of Aeromonas bestiarum. It holds 16 reactions and 14 genes.
The model file names no subsystems; reactions are grouped by the subsystem or pathway that their identifiers have in BiGG, VMH, KEGG or MetaCyc, so a group may be only a fragment of its pathway.

1. ATP:2-dehydro-3-deoxy-D-gluconate 6-phosphotransferase (rxn01123_c0), EC 2.7.1.178, 2.7.1.45
   ATP + 2-keto-3-deoxygluconate => ADP + H+ + 2-Keto-3-deoxy-6-phosphogluconate  (cytosol_0)
   Genes: Aeromonas_bestiarum_S25_bc25__testmultiplegenomes.RAST.CDS.3475

2. 2 dehydro 3 deoxy D gluconate 6 phosphate D glyceraldehyde 3 phosphate lyase (rxn03884_c0), EC 4.1.2.-, 4.1.2.14
   2-Keto-3-deoxy-6-phosphogluconate => Pyruvate + Glyceraldehyde3-phosphate  (cytosol_0)
   Genes: Aeromonas_bestiarum_S25_bc25__testmultiplegenomes.RAST.CDS.3474 or Aeromonas_bestiarum_S25_bc25__testmultiplegenomes.RAST.CDS.4645

3. sedoheptulose 7 phosphate D glyceraldehyde 3 phosphate glyceronetransferase (rxn01333_c0), EC 2.2.1.2
   Glyceraldehyde3-phosphate + Sedoheptulose7-phosphate <=> D-fructose-6-phosphate + D-Erythrose4-phosphate  (cytosol_0)
   Genes: Aeromonas_bestiarum_S25_bc25__testmultiplegenomes.RAST.CDS.1366

4. Sedoheptulose 7 phosphate D glyceraldehyde 3 phosphate glycolaldehyde transferase (rxn01200_c0), EC 2.2.1.1
   Glyceraldehyde3-phosphate + Sedoheptulose7-phosphate <=> ribose-5-phosphate + D-Xylulose5-phosphate  (cytosol_0)
   Genes: Aeromonas_bestiarum_S25_bc25__testmultiplegenomes.RAST.CDS.1384

5. D ribose 5 phosphate aldose ketose isomerase (rxn00777_c0), EC 5.3.1.6
   ribose-5-phosphate <=> D-Ribulose5-phosphate  (cytosol_0)
   Genes: Aeromonas_bestiarum_S25_bc25__testmultiplegenomes.RAST.CDS.3080

6. D-Ribulose-5-phosphate 3-epimerase (rxn01116_c0), EC 5.1.3.1
   D-Ribulose5-phosphate <=> D-Xylulose5-phosphate  (cytosol_0)
   Genes: Aeromonas_bestiarum_S25_bc25__testmultiplegenomes.RAST.CDS.1292

7. ATP D ribose 5 phosphate diphosphotransferase (rxn00770_c0), EC 2.7.6.1
   ATP + ribose-5-phosphate <=> AMP + H+ + PRPP  (cytosol_0)
   Genes: Aeromonas_bestiarum_S25_bc25__testmultiplegenomes.RAST.CDS.1350

8. D-Ribose 1,5-phosphomutase (rxn00778_c0), EC 5.4.2.2, 5.4.2.7
   ribose-5-phosphate => Ribose 1-phosphate  (cytosol_0)
   Genes: Aeromonas_bestiarum_S25_bc25__testmultiplegenomes.RAST.CDS.4212

9. 2 deoxy D ribose 5 phosphate acetaldehyde lyase D glyceraldehyde 3 phosphate forming (rxn00784_c0), EC 4.1.2.4
   deoxyribose-5-phosphate <=> Acetaldehyde + Glyceraldehyde3-phosphate  (cytosol_0)
   Genes: Aeromonas_bestiarum_S25_bc25__testmultiplegenomes.RAST.CDS.4214

10. 6-Phospho-D-glucono-1,5-lactone lactonohydrolase (rxn01476_c0), EC 3.1.1.31
   H2O + 6-phospho-D-glucono-1-5-lactone => H+ + 6-Phospho-D-gluconate  (cytosol_0)
   Genes: Aeromonas_bestiarum_S25_bc25__testmultiplegenomes.RAST.CDS.1471

11. 6 Phospho D gluconate hydro lyase2 dehydro 3 deoxy 6 phospho D gluconate forming (rxn01477_c0), EC 4.2.1.12
   6-Phospho-D-gluconate => H2O + 2-Keto-3-deoxy-6-phosphogluconate  (cytosol_0)
   Genes: Aeromonas_bestiarum_S25_bc25__testmultiplegenomes.RAST.CDS.4646

12. 6-Phospho-D-gluconate hydro-lyase(2-dehydro-3-deoxy-6-phospho-D-gluconate-forming) (rxn15296_c0), EC 4.2.1.12
   6-Phospho-D-gluconate => H2O + 2-Dehydro-3-deoxy-D-galactonate 6-phosphate  (cytosol_0)
   Genes: Aeromonas_bestiarum_S25_bc25__testmultiplegenomes.RAST.CDS.4646

13. ATP:D-Gluconate 6-phosphotransferase (rxn01275_c0), EC 2.7.1.12
   ATP + GLCN => ADP + H+ + 6-Phospho-D-gluconate  (cytosol_0)
   Genes: Aeromonas_bestiarum_S25_bc25__testmultiplegenomes.RAST.CDS.4647

14. ATP:D-ribose 5-phosphotransferase (rxn00772_c0), EC 2.7.1.15
   ATP + D-Ribose => ADP + H+ + ribose-5-phosphate  (cytosol_0)
   Genes: Aeromonas_bestiarum_S25_bc25__testmultiplegenomes.RAST.CDS.2566

15. 2-Deoxy-D-ribose 1-phosphate 1,5-phosphomutase (rxn01986_c0), EC 5.4.2.7
   deoxyribose-1-phosphate <=> deoxyribose-5-phosphate  (cytosol_0)
   Genes: Aeromonas_bestiarum_S25_bc25__testmultiplegenomes.RAST.CDS.4212

16. Deoxyribokinase (rxn01987_c0), EC 2.7.1.15
   ADP + H+ + deoxyribose-5-phosphate <=> ATP + Thyminose  (cytosol_0)
   Genes: Aeromonas_bestiarum_S25_bc25__testmultiplegenomes.RAST.CDS.2566